Organism: Pseudomonas duriflava. Proteins placed by automatic annotation (unreviewed entries).

Sub-pathway: 2-hydroxy-3-oxobutyl phosphate from D-ribulose 5-phosphate
Step 1 of 1: 3,4-dihydroxy-2-butanone-4-phosphate synthase (EC 4.1.99.12). Genes: ribB (IQ22_03574, A0A562Q8B5)
  D-ribulose 5-phosphate = (2S)-2-hydroxy-3-oxobutyl phosphate + formate + H(+) [RHEA:18457]

Sub-pathway: 5-amino-6-(D-ribitylamino)uracil from GTP
Step 1 of 4: GTP cyclohydrolase II (EC 3.5.4.25). Genes: ribA (IQ22_03568, A0A562Q6T5)
  GTP + 4 H2O = 2,5-diamino-6-hydroxy-4-(5-phosphoribosylamino)-pyrimidine + formate + 2 phosphate + 3 H(+) [RHEA:23704]
Step 2 of 4: diaminohydroxyphosphoribosylaminopyrimidine deaminase (EC 3.5.4.26); 5-amino-6-(5-phosphoribosylamino)uracil reductase (EC 1.1.1.193). Genes: IQ22_03576 (A0A562Q6Q2)
  2,5-diamino-6-hydroxy-4-(5-phosphoribosylamino)-pyrimidine + H2O + H(+) = 5-amino-6-(5-phospho-D-ribosylamino)uracil + NH4(+) [RHEA:21868]
  5-amino-6-(5-phospho-D-ribitylamino)uracil + NADP(+) = 5-amino-6-(5-phospho-D-ribosylamino)uracil + NADPH + H(+) [RHEA:17845]

Sub-pathway: riboflavin from 2-hydroxy-3-oxobutyl phosphate and 5-amino-6-(D-ribitylamino)uracil
Step 1 of 2: 6,7-dimethyl-8-ribityllumazine synthase (EC 2.5.1.78). Genes: ribH (IQ22_03573, A0A562Q6R8)
  (2S)-2-hydroxy-3-oxobutyl phosphate + 5-amino-6-(D-ribitylamino)uracil = 6,7-dimethyl-8-(1-D-ribityl)lumazine + phosphate + 2 H2O + H(+) [RHEA:26152]

Pathway: riboflavin biosynthesis (cofactor biosynthesis) in Pseudomonas duriflava.
